Organism: Filimonas lacunae. Proteins placed by automatic annotation (unreviewed entries).

Sub-pathway: (S)-tetrahydrodipicolinate from L-aspartate
Step 1 of 4: aspartate kinase (EC 2.7.2.4). Genes: SAMN05421788_111146 (A0A173MAU5), SAMN05421788_11222 (A0A173MLD2)
  L-aspartate + ATP = 4-phospho-L-aspartate + ADP [RHEA:23776]
Step 1 of 4: aspartate kinase (EC 2.7.2.4); homoserine dehydrogenase (EC 1.1.1.3). Genes: SAMN05421788_114112 (A0A173MM21)
  L-aspartate + ATP = 4-phospho-L-aspartate + ADP [RHEA:23776]
  L-homoserine + NAD(+) = L-aspartate 4-semialdehyde + NADH + H(+) [RHEA:15757]
  L-homoserine + NADP(+) = L-aspartate 4-semialdehyde + NADPH + H(+) [RHEA:15761]
Step 2 of 4: aspartate-semialdehyde dehydrogenase (EC 1.2.1.11). Genes: asd (SAMN05421788_101743, A0A173MNT1)
  L-aspartate 4-semialdehyde + phosphate + NADP(+) = 4-phospho-L-aspartate + NADPH + H(+) [RHEA:24284]
Step 3 of 4: 4-hydroxy-tetrahydrodipicolinate synthase (EC 4.3.3.7). Genes: dapA (SAMN05421788_103235, A0A173MKF9)
  L-aspartate 4-semialdehyde + pyruvate = (2S,4S)-4-hydroxy-2,3,4,5-tetrahydrodipicolinate + H2O + H(+) [RHEA:34171]

Sub-pathway: DL-2,6-diaminopimelate from LL-2,6-diaminopimelate
Step 1 of 1: diaminopimelate epimerase (EC 5.1.1.7). Genes: dapF (SAMN05421788_102195, A0A173MID0)
  (2S,6S)-2,6-diaminopimelate = meso-2,6-diaminopimelate [RHEA:15393]

Sub-pathway: L-lysine from DL-2,6-diaminopimelate
Step 1 of 1: diaminopimelate decarboxylase (EC 4.1.1.20). Genes: lysA (SAMN05421788_10468, A0A173M9K8)
  meso-2,6-diaminopimelate + H(+) = L-lysine + CO2 [RHEA:15101]

Pathway: L-lysine biosynthesis via DAP pathway (amino-acid biosynthesis) in Filimonas lacunae.
